Organism: Cucumis sativus L.
Source: MapMan bin assignment (PLAZA 5.0)

Genes assigned to this bin (2):
- CsaV3_3G009130
- CsaV3_6G041120

MapMan bin: Lipid metabolism > galactolipid and sulfolipid biosynthesis > digalactosyldiacylglycerol synthase (DGD)
Identifier: 5.3.3
Parent bin: Lipid metabolism > galactolipid and sulfolipid biosynthesis
